# Inositol phosphate metabolism - Lactococcus lactis subsp. lactis NCDO 2118
KEGG pathway llx00562
Organism: Lactococcus lactis subsp. lactis NCDO 2118 (Prokaryotes > Bacteria > Bacilli > Lactococcus)
Derived from the reference map by orthology, which does not show that the pathway is active here.
Class: Metabolism > Carbohydrate metabolism

Reactions
  1D-myo-Inositol 3-phosphate => myo-Inositol. 1D-myo-Inositol 3-phosphate + H2O <=> myo-Inositol + Orthophosphate (R01187, EC 3.1.3.25). Catalysed by myo-inositol-1(or 4)-monophosphatase: NCDO2118_0531.
  Inositol 1-phosphate => myo-Inositol. Inositol 1-phosphate + H2O <=> myo-Inositol + Orthophosphate (R01185, EC 3.1.3.25). Catalysed by myo-inositol-1(or 4)-monophosphatase: NCDO2118_0531.
  Glycerone phosphate => D-Glyceraldehyde 3-phosphate. D-Glyceraldehyde 3-phosphate <=> Glycerone phosphate (R01015, EC 5.3.1.1). Catalysed by triosephosphate isomerase (TIM): tpiA (NCDO2118_1134).
  myo-Inositol 4-phosphate => myo-Inositol. myo-Inositol 4-phosphate + H2O <=> myo-Inositol + Orthophosphate (R01186, EC 3.1.3.25). Catalysed by myo-inositol-1(or 4)-monophosphatase: NCDO2118_0531.
